Exopolysaccharide biosynthesis - Sphingobacterium faecium
KEGG pathway sfae00543
Organism: Sphingobacterium faecium (Prokaryotes > Bacteria > Bacteroidota > Sphingobacterium)
The steps and any description are KEGG's general ones. This genome's genes are matched to them by orthology.
Class: Metabolism > Glycan biosynthesis and metabolism

[Genes]
  MUK51_14525: serine acetyltransferase [K00640; EC 2.3.1.30]
